A KEGG organism pathway
Organism: Arthrobacter caoxuetaonis (Prokaryotes > Bacteria > Actinomycetota > Arthrobacter)
Projected from a reference pathway through KEGG orthologs, so not all of it need apply to this organism.

[Reactions]
  Formaldehyde => Formate. Formaldehyde + NAD+ + H2O <=> Formate + NADH + H+ (R00604, EC 1.2.1.46). Catalysed by glutathione-independent formaldehyde dehydrogenase: fdhA (NF551_13150).
  Chloroacetaldehyde => Chloroacetic acid. Chloroacetaldehyde + NAD+ + H2O <=> Chloroacetic acid + NADH + H+ (R05286, EC 1.2.1.3). Catalysed by aldehyde dehydrogenase (NAD+): NF551_00350.
  Chloroacetic acid => Glycolate. Chloroacetic acid + H2O <=> Glycolate + Hydrochloric acid (R05287, EC 3.8.1.3). Catalysed by haloacetate dehalogenase: NF551_09315.
  trans-3-Chloro-2-propene-1-ol => trans-3-Chloroallyl aldehyde. trans-3-Chloro-2-propene-1-ol + NAD+ <=> trans-3-Chloroallyl aldehyde + NADH + H+ (R05233, EC 1.1.1.1). Catalysed by S-(hydroxymethyl)glutathione dehydrogenase / alcohol dehydrogenase: NF551_03745; alcohol dehydrogenase, propanol-preferring: NF551_02110, adhP (NF551_13310), NF551_14515.
  trans-3-Chloroallyl aldehyde => trans-3-Chloroacrylic acid. trans-3-Chloroallyl aldehyde + H2O <=> trans-3-Chloroacrylic acid + 2 H+ (R05237, EC 1.2.1.3). Catalysed by aldehyde dehydrogenase (NAD+): NF551_00350.
  cis-3-Chloro-2-propene-1-ol => cis-3-Chloroallyl aldehyde. cis-3-Chloro-2-propene-1-ol + NAD+ <=> cis-3-Chloroallyl aldehyde + NADH + H+ (R05234, EC 1.1.1.1). Catalysed by S-(hydroxymethyl)glutathione dehydrogenase / alcohol dehydrogenase: NF551_03745; alcohol dehydrogenase, propanol-preferring: NF551_02110, adhP, NF551_14515.
  cis-3-Chloroallyl aldehyde => cis-3-Chloroacrylic acid. cis-3-Chloroallyl aldehyde + H2O <=> cis-3-Chloroacrylic acid + 2 H+ (R05238, EC 1.2.1.3). Catalysed by aldehyde dehydrogenase (NAD+): NF551_00350.

Name of this pathway: Chloroalkane and chloroalkene degradation - Arthrobacter caoxuetaonis
KEGG pathway acao00625
Class: Metabolism > Xenobiotics biodegradation and metabolism
